Organism: Sulfuriferula multivorans. Proteins placed by automatic annotation (unreviewed entries).

Sub-pathway: D-glycero-alpha-D-manno-heptose 7-phosphate and D-glycero-beta-D-manno-heptose 7-phosphate from sedoheptulose 7-phosphate
Step 1 of 1: D-sedoheptulose-7-phosphate isomerase (EC 5.3.1.28). Genes: gmhA (SFMTTN_0174, A0A401J9S1)
  2 D-sedoheptulose 7-phosphate = D-glycero-alpha-D-manno-heptose 7-phosphate + D-glycero-beta-D-manno-heptose 7-phosphate [RHEA:27489]

Pathway: D-glycero-D-manno-heptose 7-phosphate biosynthesis (carbohydrate biosynthesis) in Sulfuriferula multivorans.
